MapMan bin: Protein homeostasis > ubiquitin-proteasome system > ubiquitin-fold protein conjugation > ubiquitin conjugation (ubiquitylation) > ubiquitin-ligase E3 activities > RING-domain E3 ligase activities > E3 ubiquitin ligase (DA2)
Species: Gossypium hirsutum
Database: MapMan bin assignment (PLAZA 5.0)
Identifier: 19.2.2.1.4.3.6
Parent bin: Protein homeostasis > ubiquitin-proteasome system > ubiquitin-fold protein conjugation > ubiquitin conjugation (ubiquitylation) > ubiquitin-ligase E3 activities > RING-domain E3 ligase activities

Genes assigned to this bin (6):
Gohir.A01G041800 Gohir.A04G046600 Gohir.A13G152100 Gohir.D01G029400 Gohir.D05G335700 Gohir.D13G156400
